Organism: Allomeiothermus silvanus DSM 9946. Proteins placed by automatic annotation (unreviewed entries).

Sub-pathway: phenylpyruvate from prephenate
Step 1 of 1: prephenate dehydratase (EC 4.2.1.51). Genes: Mesil_2091 (D7BHB0)
  prephenate + H(+) = 3-phenylpyruvate + CO2 + H2O [RHEA:21648]

Pathway: L-phenylalanine biosynthesis (amino-acid biosynthesis) in Allomeiothermus silvanus DSM 9946.
